Phospholipid metabolism in Pseudoscardovia radai

Class: Lipid metabolism. Proteins placed by automatic annotation (unreviewed entries).

Other members. Genes: PSRA_0057 (A0A261F2A0), PSRA_0134 (A0A261F2H8)
